Galactose metabolism in Gardnerella swidsinskii
Subsystem of 2792979.9 (emmamglass/bacterialvaginosis_interactions), a genome-scale metabolic model of Gardnerella swidsinskii. It holds 4 reactions and 6 genes.
The model file names no subsystems; reactions are grouped by the subsystem or pathway that their identifiers have in BiGG, VMH, KEGG or MetaCyc, so a group may be only a fragment of its pathway.
Gene identifiers with a prefix, such as gwc:GWCH70_0704, appear to be sequence matches in KEGG and can belong to other species.

reaction | equation | compartment | EC | gene rule | PMID
Sucrose Alpha-Glucohydrolase | Sucrose + H2O ⇌ D-Fructose + ALPHA-D-GLUCOSE | cytosol | 3.2.1.10, 3.2.1.20, 3.2.1.26 | gwc:GWCH70_0704 or gva:HMPREF0424_1332 | -
Lactose galactohydrolase | beta-Lactose + H2O ⇌ beta D-Galactose + ALPHA-D-GLUCOSE | cytosol | 3.2.1.108 | bbf:BBB_0459 | -
4-epimerase | UDP-glucose ⇌ UDP-galactose | cytosol | 5.1.3.2 | gva:HMPREF0424_1119 | -
UDP-D-galactopyranose furanomutase | UDP-galactose ⇌ UDP-D-galacto-1,4-furanose | cytosol | 5.4.99.9 | gva:HMPREF0424_1179 or lacy:A4V08_23345 | -